Target: Klk1c6
Organism: Rattus norvegicus (translated from human by orthology)
Evidence: text mining, prediction, high-throughput screens or automatic expansion of pathway diagrams; not curated as such by hand
Identifier: A0A8I6AMU8

Text-mined or predicted regulation:
- Signalling regulators without a cited paper, each acts on Klk1c6: Jak2 [Li2012]
- Ncor2 induces transcription of Klk1c6 [ExTRI; PMID 20568894, 22695118]
- A0A8I6APA0 induces transcription of Klk1c6 [ExTRI; PMID 15923603]
- A6HID6 induces transcription of Klk1c6 [ExTRI; PMID 15604291]
- A6KC47 induces transcription of Klk1c6 [ExTRI; PMID 16508948]
- D4A1T1 induces transcription of Klk1c6 [ExTRI; PMID 12111703]
- Elf3 (ETS-related transcription factor Elf-3) induces transcription of Klk1c6 [ExTRI; PMID 10506207]
- Elf5 induces transcription of Klk1c6 [ExTRI; PMID 10506207]
- Esr1 induces transcription of Klk1c6 [ExTRI; PMID 18092350]
- Id1 (DNA-binding protein inhibitor ID-1) induces transcription of Klk1c6 [ExTRI; PMID 14688027]
- Myc (Myc proto-oncogene protein) induces transcription of Klk1c6 [ExTRI; PMID 21541973]
- Ncor1 induces transcription of Klk1c6 [ExTRI; PMID 20568894]
- Nono (Non-POU domain-containing octamer-binding protein) induces transcription of Klk1c6 [ExTRI; PMID 12672026]
- Nr2c1 (Nuclear receptor subfamily 2 group C member 1) induces transcription of Klk1c6 [ExTRI; PMID 12949936]
- Pax6 (Paired box protein Pax-6) induces transcription of Klk1c6 [ExTRI; PMID 19790232]
- Pura induces transcription of Klk1c6 [ExTRI; PMID 19267365]
- Smarcc1 induces transcription of Klk1c6 [ExTRI; PMID 15923603]
- Sp2 induces transcription of Klk1c6 [ExTRI; PMID 14726517]
- Tbp induces transcription of Klk1c6 [ExTRI; PMID 19325002]
- Tfap2a induces transcription of Klk1c6 [ExTRI; PMID 9154804]
- Zfp263 regulates transcription of Klk1c6 [PAZAR, DoRothEA confidence D; PMID 19887448]
- Transcription factors without a cited paper, each regulates transcription of Klk1c6: A0A8I5ZMQ8, Fos, Tfap2c [PAZAR, DoRothEA confidence D]; A0A8I6AMA1, Erg [IntAct, DoRothEA confidence D]; E2f4 [RegNetwork, TRED, DoRothEA confidence D]